RNA biosynthesis > RNA polymerase II-dependent transcription > transcription elongation > SPT6-IWS1 transcription elongation complex
Dioscorea dumetorum, MapMan bin assignment (PLAZA 5.0)

Identifier: 15.3.5.4
Parent bin: RNA biosynthesis > RNA polymerase II-dependent transcription > transcription elongation
Child terms with annotated genes: RNA biosynthesis > RNA polymerase II-dependent transcription > transcription elongation > SPT6-IWS1 transcription elongation complex > component SPT6 (3); RNA biosynthesis > RNA polymerase II-dependent transcription > transcription elongation > SPT6-IWS1 transcription elongation complex > component IWS1 (2)

RNA biosynthesis > RNA polymerase II-dependent transcription > transcription elongation > SPT6-IWS1 transcription elongation complex > component SPT6 (3):
DDU093G0009, DDU099G0002, DDU524G0287

RNA biosynthesis > RNA polymerase II-dependent transcription > transcription elongation > SPT6-IWS1 transcription elongation complex > component IWS1 (2):
DDU059G0330, DDU188G0006
